Organism: Medicago truncatula
Source: MapMan bin assignment (PLAZA 5.0)

Genes assigned to this bin (1):
- Medtr2g035405

MapMan bin: Nucleotide metabolism > purines > catabolism > allantoate amidohydrolase (AAH)
Identifier: 6.1.5.8
Parent bin: Nucleotide metabolism > purines > catabolism
